L-phenylalanine biosynthesis in Candidatus Electrothrix communis

Class: Amino-acid biosynthesis. Proteins placed by automatic annotation (unreviewed entries).

Sub-pathway: phenylpyruvate from prephenate
Step 1 of 1: prephenate dehydratase (EC 4.2.1.51). Genes: VT98_14722 (A0A3S3QNG1)
  prephenate + H(+) = 3-phenylpyruvate + CO2 + H2O [RHEA:21648]

Not placed at a step:
Other members. Genes: VT98_10655 (A0A444J847)
